Coenzyme metabolism > molybdenum cofactor biosynthesis > precursor Z biosynthesis > accessory protein (CNX3)
Musa acuminata, MapMan bin assignment (PLAZA 5.0)

Identifier: 7.1.1.2
Parent bin: Coenzyme metabolism > molybdenum cofactor biosynthesis > precursor Z biosynthesis

Genes assigned to this bin (1):
- Ma03_g03140
